Carbon fixation in photosynthetic organisms - Nitrosospira sp. NRS527
KEGG pathway niz00710
Organism: Nitrosospira sp. NRS527 (Prokaryotes > Bacteria > Betaproteobacteria > Nitrosospira)
Derived from the reference map by orthology, which does not show that the pathway is active here.
Class: Metabolism > Energy metabolism

## CAM (Crassulacean acid metabolism), dark (module M00168, complete in this genome)
(1) Phosphoenolpyruvate + CO2 => Oxaloacetate. Orthophosphate + Oxaloacetate <=> H2O + Phosphoenolpyruvate + CO2 (R00345, EC 4.1.1.31). Catalysed by phosphoenolpyruvate carboxylase: NNRS527_03013.
(2) Oxaloacetate => (S)-Malate. (S)-Malate + NAD+ <=> Oxaloacetate + NADH + H+ (R00342, EC 1.1.1.37). Catalysed by malate dehydrogenase: NNRS527_00853.

## Reductive pentose phosphate cycle (Calvin cycle) (module M00165, partly present)
(1) CO2 + D-Ribulose 1,5-bisphosphate => 3-Phospho-D-glycerate. D-Ribulose 1,5-bisphosphate + CO2 + H2O <=> 2 3-Phospho-D-glycerate (R00024, EC 4.1.1.39). Catalysed by ribulose-bisphosphate carboxylase large chain: NNRS527_00692; ribulose-bisphosphate carboxylase small chain: NNRS527_00691.
(2) 3-Phospho-D-glycerate => 3-Phospho-D-glyceroyl phosphate. ATP + 3-Phospho-D-glycerate <=> ADP + 3-Phospho-D-glyceroyl phosphate (R01512, EC 2.7.2.3). Catalysed by phosphoglycerate kinase: NNRS527_00337.
(3) 3-Phospho-D-glyceroyl phosphate => D-Glyceraldehyde 3-phosphate. D-Glyceraldehyde 3-phosphate + Orthophosphate + NAD+ <=> 3-Phospho-D-glyceroyl phosphate + NADH + H+ (R01061, EC 1.2.1.12). Catalysed by glyceraldehyde 3-phosphate dehydrogenase (phosphorylating): NNRS527_00338.
(4) D-Glyceraldehyde 3-phosphate <=> Glycerone phosphate (R01015, EC 5.3.1.1). Catalysed by triosephosphate isomerase (TIM): NNRS527_01116.
(5) D-Glyceraldehyde 3-phosphate + Glycerone phosphate => D-Fructose 1,6-bisphosphate. D-Fructose 1,6-bisphosphate <=> Glycerone phosphate + D-Glyceraldehyde 3-phosphate (R01068, EC 4.1.2.13). Catalysed by fructose-bisphosphate aldolase, class I: NNRS527_01785; fructose-bisphosphate aldolase, class II: NNRS527_00335.
(6) D-Fructose 1,6-bisphosphate => D-Fructose 6-phosphate. Reaction R00762. No gene is listed for this step.
(7) D-Fructose 6-phosphate + D-Glyceraldehyde 3-phosphate <=> D-Erythrose 4-phosphate + D-Xylulose 5-phosphate (R01067, EC 2.2.1.1). Catalysed by transketolase: NNRS527_00339, NNRS527_01643.
(8) D-Erythrose 4-phosphate + Glycerone phosphate => Sedoheptulose 1,7-bisphosphate. Sedoheptulose 1,7-bisphosphate <=> Glycerone phosphate + D-Erythrose 4-phosphate (R01829, EC 4.1.2.13). Catalysed by fructose-bisphosphate aldolase, class I: NNRS527_01785; fructose-bisphosphate aldolase, class II: NNRS527_00335.
(9) From the product of step 7: D-Erythrose 4-phosphate + D-Fructose 6-phosphate => Sedoheptulose 7-phosphate + D-Glyceraldehyde 3-phosphate. Sedoheptulose 7-phosphate + D-Glyceraldehyde 3-phosphate <=> D-Erythrose 4-phosphate + D-Fructose 6-phosphate (R08575, EC 2.2.1.2). Catalysed by transaldolase: NNRS527_01885.
(10) From the product of step 8: Sedoheptulose 1,7-bisphosphate => Sedoheptulose 7-phosphate. Reaction R01845. No gene is listed for this step.
(11) Sedoheptulose 7-phosphate + D-Glyceraldehyde 3-phosphate <=> D-Ribose 5-phosphate + D-Xylulose 5-phosphate (R01641, EC 2.2.1.1). Catalysed by transketolase: NNRS527_00339, NNRS527_01643.
(12) D-Ribose 5-phosphate <=> D-Ribulose 5-phosphate (R01056, EC 5.3.1.6). Catalysed by ribose 5-phosphate isomerase A: NNRS527_00391.
(13) From the product of step 11: D-Xylulose 5-phosphate => D-Ribulose 5-phosphate. D-Ribulose 5-phosphate <=> D-Xylulose 5-phosphate (R01529, EC 5.1.3.1). Catalysed by ribulose-phosphate 3-epimerase: NNRS527_02530.
(14) D-Ribulose 5-phosphate => D-Ribulose 1,5-bisphosphate. ATP + D-Ribulose 5-phosphate <=> ADP + D-Ribulose 1,5-bisphosphate (R01523, EC 2.7.1.19). Catalysed by phosphoribulokinase: NNRS527_00555.

## Modules complete in this genome
- CAM (Crassulacean acid metabolism), dark (M00168)
